Glycerolipid metabolism - Wenzhouxiangella sp. AB-CW3
KEGG pathway wez00561
Organism: Wenzhouxiangella sp. AB-CW3 (Prokaryotes > Bacteria > other Gammaproteobacteria > Wenzhouxiangella)
Genes are placed on KEGG's reference pathway by orthology. The organism may not use every step.
Class: Metabolism > Lipid metabolism

[Reactions]
* sn-Glycerol 3-phosphate => 1-Acyl-sn-glycerol 3-phosphate. sn-Glycerol 3-phosphate + Acyl-CoA <=> 1-Acyl-sn-glycerol 3-phosphate + CoA (R00851, EC 2.3.1.15). Catalysed by glycerol-3-phosphate O-acyltransferase: plsB (IC757_00490).
* D-Glyceraldehyde <=> D-Glycerate. D-Glyceraldehyde + NAD+ + H2O <=> D-Glycerate + NADH + H+ (R01752, EC 1.2.1.3). Catalysed by aldehyde dehydrogenase (NAD+): IC757_11710.
* Acyl-[acyl-carrier protein] => Acyl phosphate. Acyl-[acyl-carrier protein] + Orthophosphate <=> Acyl phosphate + Acyl-carrier protein (R12240, EC 2.3.1.274). Catalysed by phosphate acyltransferase: plsX (IC757_07825).
